Selenocysteinyl-tRNA(Sec) biosynthesis in Alkalibacter saccharofermentans DSM 14828

Class: Aminoacyl-tRNA biosynthesis. Proteins placed by automatic annotation (unreviewed entries).

Sub-pathway: L-seryl-tRNA(Sec) from L-serine and tRNA(Sec)
Step 1 of 1: serine--tRNA ligase (EC 6.1.1.11). Genes: serS (SAMN02746064_02024, A0A1M4ZG01)
  tRNA(Sec) + L-serine + ATP = L-seryl-tRNA(Sec) + AMP + diphosphate + H(+) [RHEA:42580]
  tRNA(Ser) + L-serine + ATP = L-seryl-tRNA(Ser) + AMP + diphosphate + H(+) [RHEA:12292]
